Pyrimidine biosynthesis in Geobacter metallireducens GS-15

Genome GCF_000012925.1 (Thermodesulfobacteriota); 9 of 10 orthologous groups present.

- PyrB, Asparta (COG0540; Hte carbamoyltransferase, catalytic subunit): GMET_RS08900 (WP_004513334.1, 311 aa)
- AllB, Dihydroorotase (COG0044; EC 3.5.2.3): GMET_RS08905 (WP_004513333.1, 424 aa)
  (S)-dihydroorotate + H2O = N-carbamoyl-L-aspartate + H(+)
- PyrD, Dihydroorotate dehydrogenase (COG0167; EC 1.3.5.2): GMET_RS09270 (WP_004512005.1, 305 aa)
  (S)-dihydroorotate + a quinone = orotate + a quinol
- PyrE, Orotate phosphoribosyltransferase (COG0461; EC 2.4.2.10): GMET_RS09790 (WP_004511905.1, 182 aa)
  orotidine 5'-phosphate + diphosphate = orotate + 5-phospho-alpha-D-ribose 1-diphosphate
- PyrF, Orotidine-5'-phosphate decarboxylase (COG0284; EC 4.1.1.23): GMET_RS06815 (WP_004513153.1, 239 aa)
  orotidine 5'-phosphate + H(+) = UMP + CO2
- Adk, Adenylate kinase (COG0563; EC 2.7.4.3): GMET_RS03255 (WP_011365702.1, 215 aa)
  AMP + ATP = 2 ADP
- PyrH, Uridylate kinase (COG0528; EC 2.7.4.22): GMET_RS06305 (WP_004512115.1, 239 aa)
  UMP + ATP = UDP + ADP
- Ndk, Nucleoside diphosphate kinase (COG0105; EC 2.7.4.6): GMET_RS13475 (WP_004511774.1, 137 aa)
  (1) a ribonucleoside 5'-diphosphate + ATP = a ribonucleoside 5'-triphosphate + ADP. (2) a 2'-deoxyribonucleoside 5'-diphosphate + ATP = a 2'-deoxyribonucleoside 5'-triphosphate + ADP
- PyrG, CTP synthase (UTP-ammonia lyase) (COG0504; EC 6.3.4.2): GMET_RS06425 (WP_004512091.1, 538 aa)
  UTP + L-glutamine + ATP + H2O = CTP + L-glutamate + ADP + phosphate + 2 H(+)
Not found in this genome: PyrC (COG0418)
